Cell wall organisation > cellulose > cellulose synthase complex (CSC) > microtubule-dependent CSC insertion > microtubule-interacting protein (CC)
Salvia bowleyana, MapMan bin assignment (PLAZA 5.0)

Identifier: 21.1.1.4.1
Parent bin: Cell wall organisation > cellulose > cellulose synthase complex (CSC) > microtubule-dependent CSC insertion

Genes assigned to this bin (2):
- SalBow5G2204
- SalBow1G5068
